Organism: Chara braunii
Source: MapMan bin assignment (PLAZA 5.0)

Genes assigned to this bin (1):
- CBR_g4135

MapMan bin: Protein biosynthesis > ribosome biogenesis > small ribosomal subunit (SSU) > SSU processome > pre-40S ribosomal subunit nuclear assembly > assembly factor (UTP2/NOP14)
Identifier: 17.1.3.2.1.6
Parent bin: Protein biosynthesis > ribosome biogenesis > small ribosomal subunit (SSU) > SSU processome > pre-40S ribosomal subunit nuclear assembly
